RNA Polymerase II Transcription

Organism: Dictyostelium discoideum
Source: Reactome R-DDI-73857; GO: transcription by RNA polymerase II (GO:0006366)

Inferred computationally, by protein orthology, from the curated human pathway; names of forms and residue numbers follow that pathway's proteins.

References, PMID: 14969722, 26789250

Parent pathway: Gene expression (Transcription)
Child pathways:
- Generic Transcription Pathway
- RNA Polymerase II Pre-transcription Events
- RNA polymerase II transcribes snRNA genes
- RNA Pol II CTD phosphorylation and interaction with CE
- RNA Polymerase II Transcription Pre-Initiation And Promoter Opening
- RNA Polymerase II Transcription Elongation
- RNA Polymerase II Transcription Termination
- RNA Polymerase II Transcription Initiation And Promoter Clearance

Genes (sub-pathways included) (154): DDB_G0267588, DDB_G0268678, DDB_G0269440, DDB_G0269778, DDB_G0270446, DDB_G0271690, DDB_G0272056, DDB_G0272440, DDB_G0272638, DDB_G0274687, DDB_G0274833, DDB_G0275005, DDB_G0275113, DDB_G0277375, DDB_G0277383, DDB_G0277611, DDB_G0278479, DDB_G0278963, DDB_G0279179, DDB_G0279223, DDB_G0279251, DDB_G0279427, DDB_G0279719, DDB_G0280143, DDB_G0280283, DDB_G0280377, DDB_G0280527, DDB_G0281363, DDB_G0283567, DDB_G0284195, DDB_G0284217, DDB_G0284577, DDB_G0285095, DDB_G0285269, DDB_G0285635, DDB_G0286115, DDB_G0286481, DDB_G0287279, DDB_G0287727, DDB_G0288795, DDB_G0289199, DDB_G0291015, DDB_G0291948, DDB_G0292160, DDB_G0292190, DDB_G0293830, DG1040, E2F, PIPkinA, PLK, TAF12, atr1, btg, casK, cdc25, cdk7, cdk9-2, cnot11, csnk2b, cycH, cycK, dyrk2, fhkD, fttB, g6pd-1, gpi, gsr, gtf2a1, gtf2a2, gtf2b, gtf2e1-1, gtf2e2, gtf2f1, gtf2f2, gtf2h1, gtf2h2, gtf2h3, gtf2h4, gtf2h5, ints1, ints11, ints2, ints3, ints4, ints6, ints7, ints9, lrrA, lst8, mapbpip, mnat1, mrkB, mybL, ncbp1, ncbp2, nek1, nek3, nek4, pcf11, pdkA, piaA, pinA, pkbA, polr2a, polr2b, polr2c, polr2d, polr2e, polr2f, polr2g, polr2h, polr2j, polr2k, polr2l, prdx4, prkab, prkag, rabggta, rabggtb, ragA, ragC, raptor, repB, repD, rheb, ripA, rpb9, rpkA, slbp, slmo, snfA, snrpD3, snrpE, snrpG, snrpb, snrpf, spt16, spt4, spt5, ssrp1, ssu72, taf1, taf11, taf13, taf2, taf5, taf6, taf7, taf9, tbpA, tcea1, tceb1, tfdp2, tor